Organism: Planktosalinus lacus. Proteins placed by automatic annotation (unreviewed entries).

Sub-pathway: CTP from cytidine
Step 1 of 3: uridine/cytidine kinase (EC 2.7.1.48). Genes: udk (GCM10011312_05450, A0A8J2Y909)
  uridine + ATP = UMP + ADP + H(+) [RHEA:16825]
  cytidine + ATP = CMP + ADP + H(+) [RHEA:24674]

Pathway: CTP biosynthesis via salvage pathway (pyrimidine metabolism) in Planktosalinus lacus.
